Chitin degradation in Providencia heimbachae ATCC 35613

Class: Glycan degradation. Proteins placed by automatic annotation (unreviewed entries).

Member: chitin disaccharide deacetylase (EC 3.5.1.105). Genes: chbG (M998_1228, A0A1B7JYQ7)
  N,N'-diacetylchitobiose + H2O = N-acetyl-beta-D-glucosaminyl-(1->4)-D-glucosamine + acetate [RHEA:27469]
  diacetylchitobiose-6'-phosphate + H2O = N'-monoacetylchitobiose-6'-phosphate + acetate [RHEA:35083]
